urea cycle

Organism: Phaseolus vulgaris
Source: CommonbeanCyc enzyme list, placed on PMN pathways by enzyme name (computationally predicted pathway/genome database)

Reactions in order:
1. 2 ATP + hydrogen carbonate + ammonium => 2 ADP + phosphate + carbamoyl phosphate + 2 H+ (EC 6.3.4.16; RXN-13202)
   enzyme: ammonia-dependent carbamoyl-phosphate synthase, encoded by Phvul.005G137400, Phvul.009G147600
2. L-ornithine + carbamoyl phosphate <=> H+ + L-citrulline + phosphate (EC 2.1.3.3; ORNCARBAMTRANSFER-RXN)
   enzyme: ornithine carbamoyltransferase, encoded by Phvul.009G059600
   follows step 5
3. L-aspartate + L-citrulline + ATP => H+ + L-arginino-succinate + diphosphate + AMP (EC 6.3.4.5; ARGSUCCINSYN-RXN)
   enzyme: argininosuccinate synthase, encoded by Phvul.003G209766, Phvul.003G209832
4. L-arginino-succinate => L-arginine + fumarate (EC 4.3.2.1; ARGSUCCINLYA-RXN)
   enzyme: argininosuccinate lyase, encoded by Phvul.002G296600, Phvul.009G036600
5. H2O + L-arginine => urea + L-ornithine (EC 3.5.3.1; ARGINASE-RXN)
   enzyme: arginase, encoded by Phvul.010G081600

Genes (8): Phvul.005G137400, Phvul.009G147600, Phvul.009G059600, Phvul.003G209766, Phvul.003G209832, Phvul.002G296600, Phvul.009G036600, Phvul.010G081600

Identifier: PWY-4984
Synonyms: Krebs ornithine cycle; Krebs-Henseleit cycle
Pathway class: Nitrogen Compound Metabolism
Evidence in the reference record: computational

Summary (from the reference record of this pathway):
General background: L-arginine is an essential protein amino acid which is involved in a variety of vital cellular and developmental functions and is metabolized in several pathways, e.g. in the urea cycle (this pathway). Arginine contributes to the biosynthesis of polyamines (compare superpathway of polyamine biosynthesis), represents a storage and transport form of nitrogen and is a precursor for the formation of the signaling molecule nitric oxide (NO) (see citrulline-nitric oxide cycle) [PMID 13958361]. It has been shown that in plants arginine embodies the highest amount of free amino acid nitrogen which can reach up to 50% in developing seedlings [PMID 16666818]. In this cycle urea is formed from two amino groups stemming from arginine and ammonia. In comparison to ammonia urea is a rather nontoxic compound and may serve as storage compound for recyclable nitrogen. About the pathway: Most but not all enzymes involved in the urea cycle have been characterized in plants. While information about argininosuccinate synthase and carbamoyl phosphate synthase (ammonia) remains sparse the three residual enzymes, ornithine carbamoyltransferase, argininosuccinate lyase and arginase have been distinguished in Arabidopsis thaliana. The cDNA encoding for ornithine carbamoyltransferase (OTC) catalyzing the formation of citrulline has been identified from a T-DNA-tagged mutant [PMID 10561504] and the argininosuccinate lyase, the enzyme that reversibly converts argininosuccinate to arginine and fumarate has been partially purified from Arabidopsis [PMID 17651442]. The last step in the pathway the hydrolyzation of arginine to form ornithine under the liberation of urea is catalyzed by arginase. The enzymatic activity has bee confirmed by functional complementation of an arginase-deficient yeast mutant [PMID 7770544]. Arginase has been localized to mitochondria in soybean [PMID 10787060] which is also expected to be the case for other plants. Therefore arginine must enter the mitochondrion for further metabolization (e.g. arginase), and the resulting ornithine is exported from this organelle indicating the existence of amino acid transporters involved in the pathway. Recently mitochondrial transporters specific for arginine have been found and characterized in Arabidopsis supporting the current view of the pathway [PMID 16730327].
